A KEGG organism pathway
Organism: Artemia franciscana (Eukaryotes > Animals > other Arthropods > Crustaceans)
Derived from the reference map by orthology, which does not show that the pathway is active here.
Only part of this genome's gene assignments is listed here.

Genes:
- lace (136029399): serine palmitoyltransferase 2-like [K00654; EC 2.3.1.50]
- 136034988: serine palmitoyltransferase 1-like [K00654; EC 2.3.1.50]
- 136034989: serine palmitoyltransferase 1-like [K00654; EC 2.3.1.50]
- 136034990: serine palmitoyltransferase 1-like [K00654; EC 2.3.1.50]
- GlcT (136029340): ceramide glucosyltransferase-like [K00720; EC 2.4.1.80]
- 136035180: lysosomal acid glucosylceramidase-like [K01201; EC 3.2.1.45]
- 136035557: lysosomal acid glucosylceramidase-like [K01201; EC 3.2.1.45]
- 136035309: furin-like protease kpc-1 isoform X1 [K01349; EC 3.4.21.75]
- 136040533: furin-like protease 2 [K01349; EC 3.4.21.75]
- 136037208: histidine ammonia-lyase-like [K01745; EC 4.3.1.3]
- Pp2A-29B (136030467): serine/threonine-protein phosphatase 2A regulatory subunit A [K03456]
- tws (136029988): serine/threonine-protein phosphatase 2A regulatory subunit B [K04354]
- mts (136036252): serine\/threonine-protein phosphatase 2A catalytic subunit beta isoform [K04382; EC 3.1.3.16]
- Kdsr (136027195): 3-ketodihydrosphingosine reductase-like isoform X1 [K04708; EC 1.1.1.102]
- 136036976: annulin-like [K05619; EC 2.3.2.13]
- 136036980: annulin-like [K05619; EC 2.3.2.13]
- 136036996: annulin-like [K05619; EC 2.3.2.13]
- 136027013: collagen alpha-1(IV) chain-like isoform X1 [K06237]
- 136040527: long-chain fatty acid transport protein 4-like isoform X1 [K08745; EC 6.2.1.-]
- 136025195: very long chain fatty acid elongase 4-like [K10249; EC 2.3.1.199]
- 136034790: very long chain fatty acid elongase 7-like [K10249; EC 2.3.1.199]
- shot (136028353): dystonin [K10382]
- 136037180: serine/threonine-protein phosphatase 2A regulatory subunit B'' subunit alpha-like [K11583]
- wrd (136027175): serine/threonine-protein phosphatase 2A 56 kDa regulatory subunit gamma isoform-like [K11584]

This pathway is Cornified envelope formation - Artemia franciscana.
KEGG pathway afra04382
Class: Organismal Systems > Development and regeneration
